Organism: Solanum tuberosum
Source: MapMan bin assignment (Mercator4 v7, UniTato)

Genes assigned to this bin (1):
- Sotub12g008320

MapMan bin: Photosynthesis > photophosphorylation > photosystem II > photosynthetic acclimation > acclimation factor activities > acclimation factor *(MPH2)
Identifier: 1.1.1.5.4.1
Parent bin: Photosynthesis > photophosphorylation > photosystem II > photosynthetic acclimation > acclimation factor activities
